Organism: Ornatilinea apprima. Proteins placed by automatic annotation (unreviewed entries).

Member: methylenetetrahydrofolate reductase (NADH) (EC 1.5.1.54); methylenetetrahydrofolate reductase [NAD(P)H] (EC 1.5.1.20). Genes: ADN00_10525 (A0A0P6XL89)
  (6S)-5-methyl-5,6,7,8-tetrahydrofolate + NAD(+) = (6R)-5,10-methylene-5,6,7,8-tetrahydrofolate + NADH + H(+) [RHEA:19821]
Member: formate--tetrahydrofolate ligase (EC 6.3.4.3). Genes: fhs (ADN00_18585, A0A0P6X583)
  (6S)-5,6,7,8-tetrahydrofolate + formate + ATP = (6R)-10-formyltetrahydrofolate + ADP + phosphate [RHEA:20221]
Member: methylenetetrahydrofolate dehydrogenase (NADP(+)) (EC 1.5.1.5); methenyltetrahydrofolate cyclohydrolase (EC 3.5.4.9). Genes: folD (ADN00_03680, A0A0P6X7J1)
  (6R)-5,10-methylene-5,6,7,8-tetrahydrofolate + NADP(+) = (6R)-5,10-methenyltetrahydrofolate + NADPH [RHEA:22812]
  (6R)-5,10-methenyltetrahydrofolate + H2O = (6R)-10-formyltetrahydrofolate + H(+) [RHEA:23700]

Pathway: tetrahydrofolate interconversion (one-carbon metabolism) in Ornatilinea apprima.
